MapMan bin: Cell wall organisation > lignin > monolignol conjugation and polymerization > p-coumaroyl-CoA:monolignol transferase (PMT)
Species: Arabidopsis thaliana
Database: MapMan bin assignment (MapMan store resource 532)
Identifier: 21.6.2.1
Parent bin: Cell wall organisation > lignin > monolignol conjugation and polymerization

Genes assigned to this bin (1):
- AT3G62160 (HXXXD-type acyl-transferase family protein)
